Organism: Probosciger aterrimus. Proteins placed by automatic annotation (unreviewed entries).

Sub-pathway: lanosterol from farnesyl diphosphate
Step 1 of 3: squalene synthase (EC 2.5.1.21). Genes: Fdft1 (PROATE_R01603, A0A7K5EYC6)
  2 (2E,6E)-farnesyl diphosphate + NADPH + H(+) = squalene + 2 diphosphate + NADP(+) [RHEA:32295]
  2 (2E,6E)-farnesyl diphosphate + NADH + H(+) = squalene + 2 diphosphate + NAD(+) [RHEA:32299]
  presqualene diphosphate + NADH + H(+) = squalene + diphosphate + NAD(+) [RHEA:22228]
  presqualene diphosphate + NADPH + H(+) = squalene + diphosphate + NADP(+) [RHEA:22232]
  2 (2E,6E)-farnesyl diphosphate = presqualene diphosphate + diphosphate [RHEA:22672]
Step 2 of 3: squalene monooxygenase (EC 1.14.14.17). Genes: Sqle (PROATE_R10085, A0A7K5FIL9)
  squalene + reduced [NADPH--hemoprotein reductase] + O2 = (S)-2,3-epoxysqualene + oxidized [NADPH--hemoprotein reductase] + H2O + H(+) [RHEA:25282]

Pathway: lanosterol biosynthesis (terpene metabolism) in Probosciger aterrimus.
